# Coenzyme metabolism > coenzyme A biosynthesis > phosphopantothenoylcysteine synthetase

Organism: Triticum dicoccoides
Source: MapMan bin assignment (PLAZA 5.0)

Genes assigned to this bin (2):
- TRIDC6BG038040
- TRIDC7AG073080

Identifier: 7.4.3
Parent bin: Coenzyme metabolism > coenzyme A biosynthesis
